S-methyl-5-thio-alpha-D-ribose 1-phosphate degradation I in Saccharina japonica
Subsystem of sjapgem S.japonica carotenoid curated, a genome-scale metabolic model of Saccharina japonica. It holds 3 reactions and 2 genes.

1. 5-methylthioribose-1-phosphate isomerase
   S-(methyl-5-thio-α-D-ribose 1-phosphate -> 5-(methylthio)ribulose 1-phosphate  (cytosol)
   Genes: SJ01231

2. methylthioribulose 1-phosphate dehydratase
   5-(methylthio)ribulose 1-phosphate -> 5-(methylsulfanyl)-2,3-dioxopentyl 1-phosphate + H2O  (cytosol)
   Genes: SJ17981

3. acireductone dioxygenase [iron(II)-requiring]
   1,2-dihydroxy-5-(methylsulfanyl)pent-1-en-3-one + oxygen -> H+ + 4-(methylsulfanyl)-2-oxobutanoate + formate  (cytosol)
   Genes: SJ17981